XMP biosynthesis via de novo pathway in Oceanobacillus profundus

Class: Purine metabolism. Proteins placed by automatic annotation (unreviewed entries).

Sub-pathway: XMP from IMP
Step 1 of 1: IMP dehydrogenase (EC 1.1.1.205). Genes: guaB (D1B32_10690, A0A417YH52)
  IMP + NAD(+) + H2O = XMP + NADH + H(+) [RHEA:11708]
